Organism: Hydrogenophaga crocea. Proteins placed by automatic annotation (unreviewed entries).

Other members. Genes: G9Q37_16470 (A0A6G8IKE7)

Pathway: L-methionine biosynthesis via salvage pathway (amino-acid biosynthesis) in Hydrogenophaga crocea.
